Protein neddylation in Camphora micrantha

Class: Protein modification. Proteins placed by automatic annotation (unreviewed entries).

Other members. Genes: CKAN_00511200 (A0A3S3MHQ3), CKAN_02490700 (A0A3S3NW36)
